Urate degradation in Chitinophaga tropicalis

Class: Purine metabolism. Proteins placed by automatic annotation (unreviewed entries).

Sub-pathway: (S)-allantoin from urate
Step 1 of 3: factor independent urate hydroxylase (EC 1.7.3.3). Genes: pucL (GO493_20600, A0A7K1U8I0)
  urate + O2 + H2O = 5-hydroxyisourate + H2O2 [RHEA:21368]
